L-alanine degradation via dehydrogenase pathway in Sulfoacidibacillus thermotolerans

Class: Amino-acid degradation. Proteins placed by automatic annotation (unreviewed entries).

Sub-pathway: NH(3) and pyruvate from L-alanine
Step 1 of 1: alanine dehydrogenase (EC 1.4.1.1). Genes: BM613_10865 (A0A2U3D6S3)
  L-alanine + NAD(+) + H2O = pyruvate + NH4(+) + NADH + H(+) [RHEA:18405]
